A KEGG organism pathway
Organism: Geotrypetes seraphini (Gaboon caecilian) (Eukaryotes > Animals > Amphibians > Gymnophiona)
Projected from a reference pathway through KEGG orthologs, so not all of it need apply to this organism.

Genes:
DAG1 (117351179): dystroglycan 1 [K06265]
TFRC (117366566): transferrin receptor protein 1 [K06503]
LAMP2 (117360615): lysosome-associated membrane glycoprotein 2 isoform X1 [K06528]
LAMP1 (117362774): lysosome-associated membrane glycoprotein 1 [K06528]
117358200: low affinity immunoglobulin epsilon Fc receptor-like isoform X1 [K06563]
NRP2 (117360625): neuropilin-2 isoform X1 [K06819]
MYH11 (117345845): myosin heavy chain 9/10/11/14 [K10352]
MYH9 (117355954): myosin heavy chain 9/10/11/14 [K10352]
117367510: myosin heavy chain 9/10/11/14 [K10352]
MYH10 (117367724): myosin heavy chain 9/10/11/14 [K10352]
PCDH1 (117351618): protocadherin delta 1 [K16498]
PCDH11X (117360849): protocadherin delta 1 [K16498]
PCDH7 (117362037): protocadherin delta 1 [K16498]
PCDH9 (117362243): protocadherin delta 1 [K16498]
PCDH20 (117362667): protocadherin delta 1 [K16498]

This pathway is Virion - Lassa virus and SFTS virus - Geotrypetes seraphini (Gaboon caecilian).
KEGG pathway gsh03273
Class: Genetic Information Processing > Information processing in viruses
